A KEGG organism pathway
Organism: Pseudopropionibacterium propionicum (Prokaryotes > Bacteria > Actinomycetota > Arachnia)
Projected from a reference pathway through KEGG orthologs, so not all of it need apply to this organism.

Reaction sequence 1
(1) 5-Phospho-alpha-D-ribose 1-diphosphate + L-Glutamine => 5-Phosphoribosylamine. 5-Phosphoribosylamine + Diphosphate + L-Glutamate <=> L-Glutamine + 5-Phospho-alpha-D-ribose 1-diphosphate + H2O (R01072, EC 2.4.2.14). Catalysed by amidophosphoribosyltransferase: purF (HMPREF9154_2554).
(2) 5-Phosphoribosylamine => 5'-Phosphoribosylglycinamide. ATP + 5-Phosphoribosylamine + Glycine <=> ADP + Orthophosphate + 5'-Phosphoribosylglycinamide (R04144, EC 6.3.4.13). Catalysed by phosphoribosylamine---glycine ligase: purD (HMPREF9154_0497).
(3) 5'-Phosphoribosylglycinamide => 5'-Phosphoribosyl-N-formylglycinamide. 10-Formyltetrahydrofolate + 5'-Phosphoribosylglycinamide <=> Tetrahydrofolate + 5'-Phosphoribosyl-N-formylglycinamide (R04325, EC 2.1.2.2). Catalysed by phosphoribosylglycinamide formyltransferase 1: purN (HMPREF9154_2110).
(4) 5'-Phosphoribosyl-N-formylglycinamide => 2-(Formamido)-N1-(5'-phosphoribosyl)acetamidine. ATP + 5'-Phosphoribosyl-N-formylglycinamide + L-Glutamine + H2O <=> ADP + Orthophosphate + 2-(Formamido)-N1-(5'-phosphoribosyl)acetamidine + L-Glutamate (R04463, EC 6.3.5.3). Catalysed by phosphoribosylformylglycinamidine synthase subunit PurS: purS (HMPREF9154_0512); phosphoribosylformylglycinamidine synthase subunit PurQ / glutaminase: purQ (HMPREF9154_0513); phosphoribosylformylglycinamidine synthase subunit PurL: purL (HMPREF9154_0598).
(5) 2-(Formamido)-N1-(5'-phosphoribosyl)acetamidine => Aminoimidazole ribotide. ATP + 2-(Formamido)-N1-(5'-phosphoribosyl)acetamidine <=> ADP + Orthophosphate + Aminoimidazole ribotide (R04208, EC 6.3.3.1). Catalysed by phosphoribosylformylglycinamidine cyclo-ligase: purM (HMPREF9154_2553).
(6) Aminoimidazole ribotide => 5-Carboxyamino-1-(5-phospho-D-ribosyl)imidazole. ATP + Aminoimidazole ribotide + HCO3- <=> ADP + Orthophosphate + 5-Carboxyamino-1-(5-phospho-D-ribosyl)imidazole (R07404, EC 6.3.4.18). Catalysed by 5-(carboxyamino)imidazole ribonucleotide synthase: purK (HMPREF9154_0948).
(7) 5-Carboxyamino-1-(5-phospho-D-ribosyl)imidazole <=> 1-(5-Phospho-D-ribosyl)-5-amino-4-imidazolecarboxylate (R07405, EC 5.4.99.18). Catalysed by 5-(carboxyamino)imidazole ribonucleotide mutase: purE (HMPREF9154_0949).
(8) 1-(5-Phospho-D-ribosyl)-5-amino-4-imidazolecarboxylate <=> 1-(5'-Phosphoribosyl)-5-amino-4-(N-succinocarboxamide)-imidazole. ATP + 1-(5-Phospho-D-ribosyl)-5-amino-4-imidazolecarboxylate + L-Aspartate <=> ADP + Orthophosphate + 1-(5'-Phosphoribosyl)-5-amino-4-(N-succinocarboxamide)-imidazole (R04591, EC 6.3.2.6). Catalysed by phosphoribosylaminoimidazole-succinocarboxamide synthase: purC (HMPREF9154_0509).
(9) 1-(5'-Phosphoribosyl)-5-amino-4-(N-succinocarboxamide)-imidazole <=> 1-(5'-Phosphoribosyl)-5-amino-4-imidazolecarboxamide. 1-(5'-Phosphoribosyl)-5-amino-4-(N-succinocarboxamide)-imidazole <=> Fumarate + 1-(5'-Phosphoribosyl)-5-amino-4-imidazolecarboxamide (R04559, EC 4.3.2.2). Catalysed by adenylosuccinate lyase: purB (HMPREF9154_0498).
(10) 1-(5'-Phosphoribosyl)-5-amino-4-imidazolecarboxamide => 1-(5'-Phosphoribosyl)-5-formamido-4-imidazolecarboxamide. 10-Formyltetrahydrofolate + 1-(5'-Phosphoribosyl)-5-amino-4-imidazolecarboxamide <=> Tetrahydrofolate + 1-(5'-Phosphoribosyl)-5-formamido-4-imidazolecarboxamide (R04560, EC 2.1.2.3). Catalysed by phosphoribosylaminoimidazolecarboxamide formyltransferase / IMP cyclohydrolase: purH (HMPREF9154_2109).
(11) 1-(5'-Phosphoribosyl)-5-formamido-4-imidazolecarboxamide <=> IMP. IMP + H2O <=> 1-(5'-Phosphoribosyl)-5-formamido-4-imidazolecarboxamide (R01127, EC 3.5.4.10). Catalysed by phosphoribosylaminoimidazolecarboxamide formyltransferase / IMP cyclohydrolase: purH.

Reaction sequence 2 (genes listed for only part of it)
(1) IMP => Xanthosine 5'-phosphate. IMP + NAD+ + H2O <=> Xanthosine 5'-phosphate + NADH + H+ (R01130, EC 1.1.1.205). Catalysed by IMP dehydrogenase: HMPREF9154_2144, guaB (HMPREF9154_2145).
(2) Xanthosine 5'-phosphate => GMP. ATP + Xanthosine 5'-phosphate + Ammonia <=> AMP + Diphosphate + GMP (R01230, EC 6.3.5.2). Catalysed by GMP synthase (glutamine-hydrolysing): HMPREF9154_2130. Alternatively: ATP + Xanthosine 5'-phosphate + L-Glutamine + H2O <=> AMP + Diphosphate + GMP + L-Glutamate (R01231, EC 6.3.5.2). Catalysed by GMP synthase (glutamine-hydrolysing): HMPREF9154_2130.
(3) GMP <=> GDP. ATP + GMP <=> ADP + GDP (R00332, EC 2.7.4.8). Catalysed by guanylate kinase: gmk (HMPREF9154_1620).
(4) GDP <=> GTP. Reaction R00330. No gene is listed for this step.

Reaction sequence 3 (genes listed for only part of it)
(1) AMP => IMP. Reaction R00181. No gene is listed for this step.
(2) IMP => Inosine. IMP + H2O <=> Inosine + Orthophosphate (R01126, EC 3.1.3.5). Catalysed by 5'-nucleotidase: HMPREF9154_1755, HMPREF9154_0296; 5'-nucleotidase: HMPREF9154_0036.
(3) From the substrate of step 1: AMP => Adenosine. AMP + H2O <=> Adenosine + Orthophosphate (R00183, EC 3.1.3.5). Catalysed by 5'-nucleotidase: HMPREF9154_1755, HMPREF9154_0296; 5'-nucleotidase: HMPREF9154_0036.
(4) Adenosine => Inosine. Adenosine + H2O <=> Inosine + Ammonia (R01560, EC 3.5.4.4). Catalysed by adenosine deaminase: add (HMPREF9154_1132).
(5) Inosine <=> Hypoxanthine. Inosine + Orthophosphate <=> Hypoxanthine + alpha-D-Ribose 1-phosphate (R01863, EC 2.4.2.1). Catalysed by purine-nucleoside phosphorylase: HMPREF9154_1142; purine-nucleoside phosphorylase: deoD (HMPREF9154_2373).
(6) Hypoxanthine => Xanthine. Reaction R01768 or R01769. No gene is listed for this step.
(7) Xanthine => Urate. Reaction R02103 or R02107. No gene is listed for this step.

Reaction sequence 4 (genes listed for only part of it)
(1) IMP => N6-(1,2-Dicarboxyethyl)-AMP. GTP + IMP + L-Aspartate <=> GDP + Orthophosphate + N6-(1,2-Dicarboxyethyl)-AMP (R01135, EC 6.3.4.4). Catalysed by adenylosuccinate synthase: purA (HMPREF9154_0488).
(2) N6-(1,2-Dicarboxyethyl)-AMP => AMP. N6-(1,2-Dicarboxyethyl)-AMP <=> Fumarate + AMP (R01083, EC 4.3.2.2). Catalysed by adenylosuccinate lyase: purB.
(3) AMP <=> ADP. ATP + AMP <=> 2 ADP (R00127, EC 2.7.4.3). Catalysed by adenylate kinase: adk (HMPREF9154_2235).
(4) ADP <=> ATP. Reaction R00331. No gene is listed for this step.

Reaction sequence 5 (genes listed for only part of it)
(1) GMP => Guanosine. GMP + H2O <=> Guanosine + Orthophosphate (R01227, EC 3.1.3.5). Catalysed by 5'-nucleotidase: HMPREF9154_1755, HMPREF9154_0296; 5'-nucleotidase: HMPREF9154_0036.
(2) Guanosine <=> Guanine. Guanosine + Orthophosphate <=> Guanine + alpha-D-Ribose 1-phosphate (R02147, EC 2.4.2.1). Catalysed by purine-nucleoside phosphorylase: HMPREF9154_1142; purine-nucleoside phosphorylase: deoD.
(3) Guanine => Xanthine. Reaction R01676. No gene is listed for this step.
(4) Xanthine => Urate. Reaction R02103 or R02107. No gene is listed for this step.

Further reactions
D-Ribose 5-phosphate => 5-Phospho-alpha-D-ribose 1-diphosphate. ATP + D-Ribose 5-phosphate <=> AMP + 5-Phospho-alpha-D-ribose 1-diphosphate (R01049, EC 2.7.6.1). Catalysed by ribose-phosphate pyrophosphokinase: prs_2 (HMPREF9154_3106), prs_1 (HMPREF9154_0568).
1-(5'-Phosphoribosyl)-5-amino-4-imidazolecarboxamide <=> 5-Amino-4-imidazolecarboxyamide. 1-(5'-Phosphoribosyl)-5-amino-4-imidazolecarboxamide + Diphosphate <=> 5-Amino-4-imidazolecarboxyamide + 5-Phospho-alpha-D-ribose 1-diphosphate (R04378, EC 2.4.2.7). Catalysed by adenine phosphoribosyltransferase: apt (HMPREF9154_1647).
Hypoxanthine => IMP. IMP + Diphosphate <=> Hypoxanthine + 5-Phospho-alpha-D-ribose 1-diphosphate (R01132, EC 2.4.2.8). Catalysed by hypoxanthine phosphoribosyltransferase: hpt (HMPREF9154_0416).
Adenine <=> Deoxyadenosine. Deoxyadenosine + Orthophosphate <=> Adenine + 2-Deoxy-D-ribose 1-phosphate (R02557, EC 2.4.2.1). Catalysed by purine-nucleoside phosphorylase: HMPREF9154_1142; purine-nucleoside phosphorylase: deoD.
dAMP <=> dADP. ATP + dAMP <=> ADP + dADP (R01547, EC 2.7.4.3). Catalysed by adenylate kinase: adk.
dAMP <=> Deoxyadenosine. dAMP + H2O <=> Deoxyadenosine + Orthophosphate (R02088, EC 3.1.3.5). Catalysed by 5'-nucleotidase: HMPREF9154_1755, HMPREF9154_0296; 5'-nucleotidase: HMPREF9154_0036.
Deoxyadenosine => Deoxyinosine. Deoxyadenosine + H2O <=> Deoxyinosine + Ammonia (R02556, EC 3.5.4.4). Catalysed by adenosine deaminase: add.
Deoxyinosine <=> Hypoxanthine. Deoxyinosine + Orthophosphate <=> Hypoxanthine + 2-Deoxy-D-ribose 1-phosphate (R02748, EC 2.4.2.1). Catalysed by purine-nucleoside phosphorylase: HMPREF9154_1142; purine-nucleoside phosphorylase: deoD.
AMP <=> Adenine. AMP + Diphosphate <=> Adenine + 5-Phospho-alpha-D-ribose 1-diphosphate (R00190, EC 2.4.2.7). Catalysed by adenine phosphoribosyltransferase: apt.
Adenosine <=> Adenine. Adenosine + Orthophosphate <=> Adenine + alpha-D-Ribose 1-phosphate (R01561, EC 2.4.2.1). Catalysed by purine-nucleoside phosphorylase: HMPREF9154_1142; purine-nucleoside phosphorylase: deoD.
Xanthine => Xanthosine 5'-phosphate. Xanthosine 5'-phosphate + Diphosphate <=> Xanthine + 5-Phospho-alpha-D-ribose 1-diphosphate (R02142, EC 2.4.2.8). Catalysed by hypoxanthine phosphoribosyltransferase: hpt.
Xanthosine 5'-phosphate => Xanthosine. Xanthosine 5'-phosphate + H2O <=> Xanthosine + Orthophosphate (R02719, EC 3.1.3.5). Catalysed by 5'-nucleotidase: HMPREF9154_1755, HMPREF9154_0296; 5'-nucleotidase: HMPREF9154_0036.
Xanthosine <=> Xanthine. Xanthosine + Orthophosphate <=> Xanthine + alpha-D-Ribose 1-phosphate (R02297, EC 2.4.2.1). Catalysed by purine-nucleoside phosphorylase: HMPREF9154_1142; purine-nucleoside phosphorylase: deoD.
ADP => P1,P4-Bis(5'-adenosyl)tetraphosphate. ADP + ATP <=> Orthophosphate + P1,P4-Bis(5'-adenosyl)tetraphosphate (R00126, EC 2.7.7.53). Catalysed by ATP adenylyltransferase: HMPREF9154_1560.
ADP => dADP. dADP + Thioredoxin disulfide + H2O <=> Thioredoxin + ADP (R02017, EC 1.17.4.1). Catalysed by ribonucleoside-diphosphate reductase alpha chain: HMPREF9154_1988.
GMP => IMP. IMP + Ammonia + NADP+ <=> GMP + NADPH + H+ (R01134, EC 1.7.1.7). Catalysed by GMP reductase: HMPREF9154_2085.
Guanine => GMP. GMP + Diphosphate <=> Guanine + 5-Phospho-alpha-D-ribose 1-diphosphate (R01229, EC 2.4.2.8). Catalysed by hypoxanthine phosphoribosyltransferase: hpt.
GDP => dGDP. dGDP + Thioredoxin disulfide + H2O <=> GDP + Thioredoxin (R02019, EC 1.17.4.1). Catalysed by ribonucleoside-diphosphate reductase alpha chain: HMPREF9154_1988.
dGTP => dGMP. dGTP + H2O <=> dGMP + Diphosphate (R01855, EC 3.6.1.-). Catalysed by XTP/dITP diphosphohydrolase: rdgB (HMPREF9154_0975).
dGMP <=> Deoxyguanosine. dGMP + H2O <=> Deoxyguanosine + Orthophosphate (R01968, EC 3.1.3.5). Catalysed by 5'-nucleotidase: HMPREF9154_1755, HMPREF9154_0296; 5'-nucleotidase: HMPREF9154_0036.
dGMP <=> dGDP. ATP + dGMP <=> ADP + dGDP (R02090, EC 2.7.4.8). Catalysed by guanylate kinase: gmk.
N6-Succino-2-amino-2'-deoxyadenylate => dZMP. N6-Succino-2-amino-2'-deoxyadenylate <=> dZMP + Fumarate (R12851, EC 4.3.2.2). Catalysed by adenylosuccinate lyase: purB.
dZMP => dZDP. dZMP + ATP <=> dZDP + ADP (R12852, EC 2.7.4.8). Catalysed by guanylate kinase: gmk.
Deoxyguanosine <=> Guanine. Deoxyguanosine + Orthophosphate <=> Guanine + 2-Deoxy-D-ribose 1-phosphate (R01969, EC 2.4.2.1). Catalysed by purine-nucleoside phosphorylase: HMPREF9154_1142; purine-nucleoside phosphorylase: deoD.
dGTP => Deoxyguanosine. dGTP + H2O <=> Deoxyguanosine + Triphosphate (R01856, EC 3.1.5.1). Catalysed by dGTPase: HMPREF9154_1455.
GTP => Guanosine 3'-diphosphate 5'-triphosphate. ATP + GTP <=> AMP + Guanosine 3'-diphosphate 5'-triphosphate (R00429, EC 2.7.6.5). Catalysed by GTP diphosphokinase / guanosine-3',5'-bis(diphosphate) 3'-diphosphatase: relA (HMPREF9154_1645).
Guanosine 3'-diphosphate 5'-triphosphate <=> Guanosine 3',5'-bis(diphosphate). Guanosine 3'-diphosphate 5'-triphosphate + H2O <=> Guanosine 3',5'-bis(diphosphate) + Orthophosphate (R03409, EC 3.6.1.11, 3.6.1.40). Catalysed by exopolyphosphatase / guanosine-5'-triphosphate,3'-diphosphate pyrophosphatase: HMPREF9154_0595.
Guanosine 3',5'-bis(diphosphate) <=> GDP. Guanosine 3',5'-bis(diphosphate) + H2O <=> GDP + Diphosphate (R00336, EC 3.1.7.2). Catalysed by GTP diphosphokinase / guanosine-3',5'-bis(diphosphate) 3'-diphosphatase: relA.
ITP => IMP. ITP + H2O <=> IMP + Diphosphate (R00720, EC 3.6.1.66). Catalysed by XTP/dITP diphosphohydrolase: rdgB.
alpha-D-Ribose 1-phosphate <=> D-Ribose 5-phosphate (R01057, EC 5.4.2.2). Catalysed by phosphoglucomutase: pgm (HMPREF9154_1435).
XTP => Xanthosine 5'-phosphate. XTP + H2O <=> Xanthosine 5'-phosphate + Diphosphate (R02720, EC 3.6.1.66). Catalysed by XTP/dITP diphosphohydrolase: rdgB.
dITP => 2'-Deoxyinosine 5'-phosphate. dITP + H2O <=> 2'-Deoxyinosine 5'-phosphate + Diphosphate (R03531, EC 3.6.1.66). Catalysed by XTP/dITP diphosphohydrolase: rdgB.
2',3'-Cyclic AMP => 3'-AMP. 2',3'-Cyclic AMP + H2O <=> 3'-AMP (R03537, EC 3.1.4.16). Catalysed by 2',3'-cyclic-nucleotide 2'-phosphodiesterase / 3'-nucleotidase: HMPREF9154_2339.
3'-AMP => Adenosine. 3'-AMP + H2O <=> Adenosine + Orthophosphate (R01562, EC 3.1.3.6). Catalysed by 2',3'-cyclic-nucleotide 2'-phosphodiesterase / 3'-nucleotidase: HMPREF9154_2339.
2',3'-Cyclic GMP => Guanosine 3'-phosphate. 2',3'-Cyclic GMP + H2O <=> Guanosine 3'-phosphate (R05135, EC 3.1.4.16). Catalysed by 2',3'-cyclic-nucleotide 2'-phosphodiesterase / 3'-nucleotidase: HMPREF9154_2339.
Guanosine 3'-phosphate => Guanosine. Guanosine 3'-phosphate + H2O <=> Guanosine + Orthophosphate (R02148, EC 3.1.3.6). Catalysed by 2',3'-cyclic-nucleotide 2'-phosphodiesterase / 3'-nucleotidase: HMPREF9154_2339.
Adenylyl sulfate => P1,P4-Bis(5'-adenosyl)tetraphosphate. Adenylyl sulfate + ATP <=> Sulfate + P1,P4-Bis(5'-adenosyl)tetraphosphate (R01618, EC 2.7.7.53). Catalysed by ATP adenylyltransferase: HMPREF9154_1560.

The pathway described above: Purine metabolism - Pseudopropionibacterium propionicum
KEGG pathway ppc00230
Class: Metabolism > Nucleotide metabolism

Modules complete in this genome
De novo purine biosynthesis, PRPP + glutamine => IMP (M00048)
PRPP biosynthesis, ribose-5P => PRPP (M00005)
